# Amino sugar and nucleotide sugar metabolism - Ilumatobacter coccineus
KEGG pathway aym00520
Organism: Ilumatobacter coccineus (Prokaryotes > Bacteria > Actinomycetota > Ilumatobacter)
Derived from the reference map by orthology, which does not show that the pathway is active here.
Only part of this genome's gene assignments is listed here.
Class: Metabolism > Glycan biosynthesis and metabolism

UDP-MurNAc biosynthesis, Fru-6P => UDP-MurNAc (module M00995, complete in this genome):
(1) D-Fructose 6-phosphate => D-Glucosamine 6-phosphate. L-Glutamine + D-Fructose 6-phosphate <=> L-Glutamate + D-Glucosamine 6-phosphate (R00768, EC 2.6.1.16). Catalysed by glutamine---fructose-6-phosphate transaminase (isomerizing): glmS (YM304_08840).
(2) D-Glucosamine 6-phosphate <=> alpha-D-Glucosamine 1-phosphate. alpha-D-Glucosamine 1-phosphate <=> D-Glucosamine 6-phosphate (R02060, EC 5.4.2.10). Catalysed by phosphoglucosamine mutase: glmM (YM304_08820).
(3) alpha-D-Glucosamine 1-phosphate => N-Acetyl-alpha-D-glucosamine 1-phosphate. Acetyl-CoA + alpha-D-Glucosamine 1-phosphate <=> CoA + N-Acetyl-alpha-D-glucosamine 1-phosphate (R05332, EC 2.3.1.157). Catalysed by bifunctional UDP-N-acetylglucosamine pyrophosphorylase / glucosamine-1-phosphate N-acetyltransferase: glmU (YM304_33080).
(4) N-Acetyl-alpha-D-glucosamine 1-phosphate => UDP-N-acetyl-alpha-D-glucosamine. UTP + N-Acetyl-alpha-D-glucosamine 1-phosphate <=> Diphosphate + UDP-N-acetyl-alpha-D-glucosamine (R00416, EC 2.7.7.23). Catalysed by bifunctional UDP-N-acetylglucosamine pyrophosphorylase / glucosamine-1-phosphate N-acetyltransferase: glmU.
(5) UDP-N-acetyl-alpha-D-glucosamine => UDP-N-acetyl-3-(1-carboxyvinyl)-D-glucosamine. Phosphoenolpyruvate + UDP-N-acetyl-alpha-D-glucosamine <=> UDP-N-acetyl-3-(1-carboxyvinyl)-D-glucosamine + Orthophosphate (R00660, EC 2.5.1.7). Catalysed by UDP-N-acetylglucosamine 1-carboxyvinyltransferase: murA (YM304_10760).
(6) UDP-N-acetyl-3-(1-carboxyvinyl)-D-glucosamine => UDP-N-acetylmuramate. UDP-N-acetylmuramate + NAD+ <=> UDP-N-acetyl-3-(1-carboxyvinyl)-D-glucosamine + NADH + H+ (R03191, EC 1.3.1.98). Catalysed by UDP-N-acetylmuramate dehydrogenase: murB (YM304_19480). Alternatively: UDP-N-acetylmuramate + NADP+ <=> UDP-N-acetyl-3-(1-carboxyvinyl)-D-glucosamine + NADPH + H+ (R03192, EC 1.3.1.98). Catalysed by UDP-N-acetylmuramate dehydrogenase: murB.

GDP-Man biosynthesis, Fru-6P => GDP-Man (module M01000, complete in this genome):
(1) D-Fructose 6-phosphate <=> D-Mannose 6-phosphate. D-Mannose 6-phosphate <=> D-Fructose 6-phosphate (R00772, EC 5.3.1.8). Catalysed by mannose-6-phosphate isomerase: manA (YM304_27410).
(2) D-Mannose 6-phosphate <=> D-Mannose 1-phosphate (R01818, EC 5.4.2.8). Catalysed by phosphomannomutase: pgm (YM304_11120), manB (YM304_28490).
(3) D-Mannose 1-phosphate <=> GDP-mannose. Reaction R00885.

UDP-Glc biosynthesis, Glc => UDP-Glc (module M00549, partly present):
(1) alpha-D-Glucose => alpha-D-Glucose 6-phosphate. ATP + alpha-D-Glucose <=> ADP + alpha-D-Glucose 6-phosphate (R01786, EC 2.7.1.2). Catalysed by glucokinase: glk (YM304_19170), YM304_36430. Alternatively: Polyphosphate + alpha-D-Glucose <=> Polyphosphate + alpha-D-Glucose 6-phosphate (R02189, EC 2.7.1.63). Catalysed by polyphosphate glucokinase: ppgK (YM304_17730), ppgK (YM304_30890).
(2) alpha-D-Glucose 6-phosphate <=> D-Glucose 1-phosphate. Reaction R00959.
(3) D-Glucose 1-phosphate <=> UDP-glucose. UTP + D-Glucose 1-phosphate <=> Diphosphate + UDP-glucose (R00289, EC 2.7.7.9). Catalysed by UTP--glucose-1-phosphate uridylyltransferase: galU (YM304_11010).

UDP-Xyl/L-Ara biosynthesis, UDP-Glc => UDP-Xyl => UDP-L-Ala (module M00997, partly present):
(1) UDP-glucose => UDP-glucuronate. UDP-glucose + H2O + 2 NAD+ <=> UDP-glucuronate + 2 NADH + 2 H+ (R00286, EC 1.1.1.22). Catalysed by UDPglucose 6-dehydrogenase: ugd (YM304_22050), ugd (YM304_30190).
(2) UDP-glucuronate => UDP-D-xylose. UDP-glucuronate <=> UDP-D-xylose + CO2 (R01384, EC 4.1.1.35). Catalysed by UDP-glucuronate decarboxylase: YM304_22060.
(3) UDP-D-xylose <=> UDP-L-arabinose. Reaction R01473.

Further reactions:
* alpha-D-Galactose => alpha-D-Galactose 1-phosphate. ATP + alpha-D-Galactose <=> ADP + alpha-D-Galactose 1-phosphate (R01092, EC 2.7.1.6). Catalysed by galactokinase: galK (YM304_17860).
* UDP-glucose <=> UDP-alpha-D-galactose (R00291, EC 5.1.3.2). Catalysed by UDP-glucose 4-epimerase: galE (YM304_14640), galE (YM304_28620), galE (YM304_30250), YM304_37740.
* alpha-D-Glucose 6-phosphate <=> beta-D-Fructose 6-phosphate (R02740, EC 5.3.1.9). Catalysed by glucose-6-phosphate isomerase: pgl_pgi (YM304_30670).
* alpha-D-Glucose 6-phosphate <=> D-Fructose 6-phosphate (R13199, EC 5.3.1.9). Catalysed by glucose-6-phosphate isomerase: pgl_pgi.
* D-Glucose 1-phosphate <=> ADP-glucose. ATP + D-Glucose 1-phosphate <=> Diphosphate + ADP-glucose (R00948, EC 2.7.7.27). Catalysed by glucose-1-phosphate adenylyltransferase: glgC (YM304_18920).
* D-Glucose 1-phosphate => dTDP-glucose. dTTP + D-Glucose 1-phosphate <=> Diphosphate + dTDP-glucose (R02328, EC 2.7.7.24). Catalysed by glucose-1-phosphate thymidylyltransferase: rmlA (YM304_28710).

Modules complete in this genome:
* UDP-Gal biosynthesis, Gal => UDP-Gal (M00554)
* UDP-GlcNAc biosynthesis, prokaryotes, Fru-6P => UDP-GlcNAc (M00909)
* UDP-MurNAc biosynthesis, Fru-6P => UDP-MurNAc (M00995)
* GDP-Man biosynthesis, Fru-6P => GDP-Man (M01000)
